# EPHB6
Organism: Equus caballus

Receptors in cell-cell communication lists:
- EFNA4: listed by ConnectomeDB2025; inferred from the human pair; PMID 22568954
- EFNB1: listed by ConnectomeDB2025; inferred from the human pair; PMID 22568954
- EFNB2: listed by ConnectomeDB2025; inferred from the human pair; PMID 22568954
- EFNB3: listed by ConnectomeDB2025; inferred from the human pair; PMID 22568954
- EPHA2: listed by ConnectomeDB2025; inferred from the human pair; PMID 21737611
- EPHB2: listed by ConnectomeDB2025; inferred from the human pair; PMID 21737611